L-histidine biosynthesis in Brassica rapa

Class: Amino-acid biosynthesis. Proteins placed by automatic annotation (unreviewed entries).

Sub-pathway: L-histidine from 5-phospho-alpha-D-ribose 1-diphosphate
Step 1 of 9: ATP phosphoribosyltransferase (EC 2.4.2.17). Genes: Bra019991 (M4DTZ8), Bra027887 (M4EGH3), Bra035466 (M4F316), BRAPAZ1V2_A09P20100.2 (A0A3P5XXT5), BRAPAZ1V2_A06P06740.2 (A0A3P5YZK5), BRAPAZ1V2_A01P30620.2 (A0A3P5ZJE3), BRAPAZ1V2_A03P68650.2 (A0A8D9LSW6)
  1-(5-phospho-beta-D-ribosyl)-ATP + diphosphate = 5-phospho-alpha-D-ribose 1-diphosphate + ATP [RHEA:18473]
Step 3 of 9: phosphoribosyl-AMP cyclohydrolase (EC 3.5.4.19); phosphoribosyl-ATP diphosphatase (EC 3.6.1.31). Genes: Bra023217 (M4E366), Bra033871 (M4EYH9), BRAPAZ1V2_A09P45600.2 (A0A3P5YJ18), BRAPAZ1V2_A05P31050.2 (A0A3P5YVA8)
  1-(5-phospho-beta-D-ribosyl)-5'-AMP + H2O = 1-(5-phospho-beta-D-ribosyl)-5-[(5-phospho-beta-D-ribosylamino)methylideneamino]imidazole-4-carboxamide [RHEA:20049]
  1-(5-phospho-beta-D-ribosyl)-ATP + H2O = 1-(5-phospho-beta-D-ribosyl)-5'-AMP + diphosphate + H(+) [RHEA:22828]
Step 4 of 9: 1-(5-phosphoribosyl)-5-[(5-phosphoribosylamino)methylideneamino]imidazole-4-carboxamide isomerase (EC 5.3.1.16). Genes: Bra005290 (M4CM53), Bra023056 (M4E2Q5), BRAPAZ1V2_A05P09810.2 (A0A3P5ZBA1), BRAPAZ1V2_A03P19880.2 (A0A3P5ZYU1)
  1-(5-phospho-beta-D-ribosyl)-5-[(5-phospho-beta-D-ribosylamino)methylideneamino]imidazole-4-carboxamide = 5-[(5-phospho-1-deoxy-D-ribulos-1-ylimino)methylamino]-1-(5-phospho-beta-D-ribosyl)imidazole-4-carboxamide [RHEA:15469]
Step 5 of 9: imidazole glycerol-phosphate synthase (EC 4.3.2.10); glutaminase (EC 3.5.1.2). Genes: Bra026393 (M4EC84), Bra028243 (M4EHH8), BRAPAZ1V2_A04P13340.2 (A0A8D9HV37), BRAPAZ1V2_A01P18440.2 (A0A8D9LUW8)
  5-[(5-phospho-1-deoxy-D-ribulos-1-ylimino)methylamino]-1-(5-phospho-beta-D-ribosyl)imidazole-4-carboxamide + L-glutamine = D-erythro-1-(imidazol-4-yl)glycerol 3-phosphate + 5-amino-1-(5-phospho-beta-D-ribosyl)imidazole-4-carboxamide + L-glutamate + H(+) [RHEA:24793]
  L-glutamine + H2O = L-glutamate + NH4(+) [RHEA:15889]
Step 6 of 9: imidazoleglycerol-phosphate dehydratase (EC 4.2.1.19). Genes: Bra023826 (M4E4X2), Bra039953 (M4FFS9), BRAPAZ1V2_A01P35930.2 (A0A3P5ZAF7), BRAPAZ1V2_A05P31970.2 (A0A8D9GD38)
  D-erythro-1-(imidazol-4-yl)glycerol 3-phosphate = 3-(imidazol-4-yl)-2-oxopropyl phosphate + H2O [RHEA:11040]
Step 8 of 9: histidinol-phosphatase (EC 3.1.3.15). Genes: Bra010703 (M4D2K3)
  L-histidinol phosphate + H2O = L-histidinol + phosphate [RHEA:14465]
Step 9 of 9: histidinol dehydrogenase (EC 1.1.1.23). Genes: Bra037757 (M4F9J4), Bra024245 (A0A3P5Z2W6), BRAPAZ1V2_A09P08870.2 (A0A8D9CKX5)
  L-histidinol + 2 NAD(+) + H2O = L-histidine + 2 NADH + 3 H(+) [RHEA:20641]

Not placed at a step:
Other members. Genes: BRAPAZ1V2_A06P37700.2 (A0A8D9G6X6), BRAPAZ1V2_A08P26330.2 (A0A8D9HHB9)
